N-acetylmuramate degradation in Lacticaseibacillus saniviri JCM 17471 = DSM 24301

Class: Amino-sugar metabolism. Proteins placed by automatic annotation (unreviewed entries).

Member: N-acetylmuramic acid 6-phosphate etherase (EC 4.2.1.126). Genes: murQ (IV56_GL002303, A0A0R2MPF1)
  N-acetyl-D-muramate 6-phosphate + H2O = N-acetyl-D-glucosamine 6-phosphate + (R)-lactate [RHEA:26410]
